One subsystem of EMBL GEMs Stenoxybacter acetivorans DSM 19021, a genome-scale metabolic model of Stenoxybacter acetivorans DSM 19021: 21 reactions and 18 genes.
The model file names no subsystems; reactions are grouped by the subsystem or pathway that their identifiers have in BiGG, VMH, KEGG or MetaCyc, so a group may be only a fragment of its pathway.

1. Adenylosuccinate synthase, EC 6.3.4.4
   L-Aspartate + GTP + IMP => N6-(1,2-Dicarboxyethyl)-AMP + GDP + 2 H+ + Phosphate  (cytosol)
   Genes: WP_037585787.1

2. Adenylsuccinate lyase, EC 4.3.2.2
   N6-(1,2-Dicarboxyethyl)-AMP <=> AMP + Fumarate  (cytosol)
   Genes: WP_037586208.1

3. Adenylosuccinate lyase, EC 4.3.2.2
   (S)-2-[5-Amino-1-(5-phospho-D-ribosyl)imidazole-4-carboxamido]succinate <=> 5-Amino-1-(5-Phospho-D-ribosyl)imidazole-4-carboxamide + Fumarate  (cytosol)
   Genes: WP_037586208.1

4. Phosphoribosylaminoimidazolecarboxamide formyltransferase, EC 2.1.2.3
   10-Formyltetrahydrofolate + 5-Amino-1-(5-Phospho-D-ribosyl)imidazole-4-carboxamide <=> 5-Formamido-1-(5-phospho-D-ribosyl)imidazole-4-carboxamide + 5,6,7,8-Tetrahydrofolate  (cytosol)
   Genes: WP_037586463.1

5. IMP cyclohydrolase, EC 3.5.4.10
   H2O + IMP <=> 5-Formamido-1-(5-phospho-D-ribosyl)imidazole-4-carboxamide  (cytosol)
   Genes: WP_037586463.1

6. Phosphoribosylglycinamide formyltransferase, EC 2.1.2.2
   10-Formyltetrahydrofolate + N1-(5-Phospho-D-ribosyl)glycinamide <=> N2-Formyl-N1-(5-phospho-D-ribosyl)glycinamide + H+ + 5,6,7,8-Tetrahydrofolate  (cytosol)
   Genes: WP_037586098.1

7. Phosphoribosylformylglycinamidine synthase, EC 6.3.5.3
   ATP + N2-Formyl-N1-(5-phospho-D-ribosyl)glycinamide + L-Glutamine + H2O => ADP + 2-(Formamido)-N1-(5-phospho-D-ribosyl)acetamidine + L-Glutamate + H+ + Phosphate  (cytosol)
   Genes: WP_037588519.1

8. Phosphoribosylaminoimidazole synthase, EC 6.3.3.1
   ATP + 2-(Formamido)-N1-(5-phospho-D-ribosyl)acetamidine => ADP + 5-amino-1-(5-phospho-D-ribosyl)imidazole + 2 H+ + Phosphate  (cytosol)
   Genes: WP_037587012.1

9. Aspartate carbamoyltransferase, EC 2.1.3.2
   L-Aspartate + Carbamoyl phosphate => N-Carbamoyl-L-aspartate + H+ + Phosphate  (cytosol)
   Genes: WP_037585817.1 or (WP_037585817.1 and WP_037586113.1)

10. Dihydroorotase, EC 3.5.2.3
   (S)-Dihydroorotate + H2O <=> N-Carbamoyl-L-aspartate + H+  (cytosol)
   Genes: WP_037586616.1

11. CTP synthase (glutamine), EC 6.3.4.2
   ATP + L-Glutamine + H2O + UTP => ADP + CTP + L-Glutamate + 2 H+ + Phosphate  (cytosol)
   Genes: WP_037585527.1

12. Dihydoorotic acid dehydrogenase (quinone8)
   (S)-Dihydroorotate + Ubiquinone-8 => Orotate + Ubiquinol-8  (cytosol)
   Genes: WP_037585748.1

13. Orotate phosphoribosyltransferase, EC 2.4.2.10
   Orotidine 5'-phosphate + Diphosphate <=> Orotate + 5-Phospho-alpha-D-ribose 1-diphosphate  (cytosol)
   Genes: WP_037586442.1

14. Glutamine phosphoribosyldiphosphate amidotransferase, EC 2.4.2.14
   L-Glutamine + H2O + 5-Phospho-alpha-D-ribose 1-diphosphate => L-Glutamate + Diphosphate + 5-Phospho-beta-D-ribosylamine  (cytosol)
   Genes: WP_037585187.1

15. Phosphoribosylglycinamide synthase, EC 6.3.4.13
   ATP + Glycine + 5-Phospho-beta-D-ribosylamine <=> ADP + N1-(5-Phospho-D-ribosyl)glycinamide + H+ + Phosphate  (cytosol)
   Genes: WP_037587273.1

16. Dihydroorotic acid (menaquinone-8)
   (S)-Dihydroorotate + Menaquinone 8 => Menaquinol 8 + Orotate  (cytosol)
   Genes: WP_037585748.1

17. Dihydoorotic acid dehydrogenase  irreversible, EC 1.3.99.11
   (S)-Dihydroorotate + O2 => Hydrogen peroxide + Orotate  (cytosol)
   Genes: WP_037585748.1

18. IMP dehydrogenase, EC 1.1.1.205
   H2O + IMP + NAD+ => H+ + NADH + Xanthosine 5'-phosphate  (cytosol)
   Genes: WP_037586500.1

19. GMP synthase, EC 6.3.5.2
   ATP + L-Glutamine + H2O + Xanthosine 5'-phosphate => AMP + L-Glutamate + GMP + 2 H+ + Diphosphate  (cytosol)
   Genes: WP_037585547.1

20. Orotidine-5'-phosphate decarboxylase, EC 4.1.1.23
   H+ + Orotidine 5'-phosphate => CO2 + UMP  (cytosol)
   Genes: WP_037585950.1

21. Phosphoribosylaminoimidazolesuccinocarboxamide synthase, EC 6.3.2.6
   5-amino-1-(5-phospho-D-ribosyl)imidazole-4-carboxylate + L-Aspartate + ATP => (S)-2-[5-Amino-1-(5-phospho-D-ribosyl)imidazole-4-carboxamido]succinate + ADP + H+ + Phosphate  (cytosol)
   Genes: WP_037587118.1

Subsystem: Purine and Pyrimidine Biosynthesis